One subsystem of EMBL GEMs Leptospira meyeri serovar Hardjo str Went 5, a genome-scale metabolic model of Leptospira meyeri serovar Hardjo str Went 5: 3 reactions and 4 genes.
The model file names no subsystems; reactions are grouped by the subsystem or pathway that their identifiers have in BiGG, VMH, KEGG or MetaCyc, so a group may be only a fragment of its pathway.

- Nicotinamide adenine dinucleotide + R R 2 3 Butanediol <=> H+ + Nicotinamide adenine dinucleotide - reduced + R Acetoin in the cytosol. R R  butanediol dehydrogenase (EC 1.1.1.4), encoded by CLV96_RS11980 [WP_004785804_1].
- Nicotinamide adenine dinucleotide phosphate + R Acetoin => H+ + Nicotinamide adenine dinucleotide phosphate - reduced + Diacetyl in the cytosol. Acetoin dehydrogenase, encoded by CLV96_RS00560 [WP_004783669_1].
- CO2 + H2O <=> H+ + Bicarbonate in the cytosol. HCO3 equilibration reaction (EC 4.2.1.1), encoded by CLV96_RS13150 [WP_004784375_1] or CLV96_RS11695 [WP_004786984_1] (can also be spontaneous).

Subsystem: Butanoate metabolism